A KEGG organism pathway
Organism: Streptomyces viridifaciens (Prokaryotes > Bacteria > Actinomycetota > Streptomyces)
Genes are placed on KEGG's reference pathway by orthology. The organism may not use every step.

## Reactions
2-Oxo-2,3-dihydrofuran-5-acetate => 3-Oxoadipate. 2-Oxo-2,3-dihydrofuran-5-acetate + H2O <=> 3-Oxoadipate (R02991, EC 3.1.1.24). Catalysed by 3-oxoadipate enol-lactonase: CP971_07000.
Cyclohexane-1-carboxylate => trans-4-Hydroxycyclohexanecarboxylate. Cyclohexane-1-carboxylate + 2 Reduced ferredoxin + Oxygen + 2 H+ <=> trans-4-Hydroxycyclohexanecarboxylate + 2 Oxidized ferredoxin + H2O (R13327, EC 1.14.15.40). Catalysed by 3-phenylpropionate/trans-cinnamate dioxygenase ferredoxin reductase component: CP971_02415, CP971_24540.
2-Hydroxymuconate <=> gamma-Oxalocrotonate (R03966, EC 5.3.2.6). Catalysed by 4-oxalocrotonate tautomerase: CP971_09965.
3-Oxoadipyl-CoA => Succinyl-CoA + Acetyl-CoA. Succinyl-CoA + Acetyl-CoA <=> CoA + 3-Oxoadipyl-CoA (R00829, EC 2.3.1.16). Catalysed by acetyl-CoA acyltransferase: CP971_09640.
2-Carboxy-2,5-dihydro-5-oxofuran-2-acetate <=> 2-Oxo-2,3-dihydrofuran-5-acetate. 2-Carboxy-2,5-dihydro-5-oxofuran-2-acetate <=> 2-Oxo-2,3-dihydrofuran-5-acetate + CO2 (R03470, EC 4.1.1.44). Catalysed by 4-carboxymuconolactone decarboxylase: CP971_00345, CP971_05980.
4-Hydroxybenzoate <=> 3,4-Dihydroxybenzoate. 4-Hydroxybenzoate + Oxygen + NADPH + H+ <=> 3,4-Dihydroxybenzoate + NADP+ + H2O (R01298, EC 1.14.13.2). Catalysed by p-hydroxybenzoate 3-monooxygenase: CP971_02190.
3-Hydroxypimeloyl-CoA => 3-Oxopimeloyl-CoA. 3-Hydroxypimeloyl-CoA + NAD+ <=> 3-Oxopimeloyl-CoA + NADH + H+ (R05305, EC 1.1.1.35). Catalysed by 3-hydroxyacyl-CoA dehydrogenase / enoyl-CoA hydratase / 3-hydroxybutyryl-CoA epimerase: CP971_25990.
3-Oxopimeloyl-CoA => Glutaryl-CoA. 3-Oxopimeloyl-CoA + CoA <=> Glutaryl-CoA + Acetyl-CoA (R05586, EC 2.3.1.16). Catalysed by acetyl-CoA acyltransferase: CP971_09640.
Glutaryl-CoA => Crotonoyl-CoA. Glutaryl-CoA + Electron-transferring flavoprotein <=> Crotonoyl-CoA + Reduced electron-transferring flavoprotein + CO2 (R02488, EC 1.3.8.6). Catalysed by glutaryl-CoA dehydrogenase: CP971_02455, CP971_06590.
Crotonoyl-CoA => (S)-3-Hydroxybutanoyl-CoA. (S)-3-Hydroxybutanoyl-CoA <=> Crotonoyl-CoA + H2O (R03026, EC 4.2.1.17). Catalysed by enoyl-CoA hydratase: CP971_06685; 3-hydroxyacyl-CoA dehydrogenase / enoyl-CoA hydratase / 3-hydroxybutyryl-CoA epimerase: CP971_25990.
(S)-3-Hydroxybutanoyl-CoA => Acetoacetyl-CoA. (S)-3-Hydroxybutanoyl-CoA + NADP+ <=> Acetoacetyl-CoA + NADPH + H+ (R01976, EC 1.1.1.157). Catalysed by 3-hydroxybutyryl-CoA dehydrogenase: CP971_08920, CP971_11865, CP971_26815.
Acetoacetyl-CoA => Acetyl-CoA. 2 Acetyl-CoA <=> CoA + Acetoacetyl-CoA (R00238, EC 2.3.1.16, 2.3.1.9). Catalysed by acetyl-CoA C-acetyltransferase: CP971_11795, CP971_13340, CP971_25985; acetyl-CoA acyltransferase: CP971_09640.
2,3-Dihydroxybenzoate => Catechol. 2,3-Dihydroxybenzoate <=> Catechol + CO2 (R00821, EC 4.1.1.46). Catalysed by 2,3-dihydroxybenzoate decarboxylase: CP971_28930.
3-Hydroxybenzoate => 2,5-Dihydroxybenzoate. 3-Hydroxybenzoate + Oxygen + NADH + H+ <=> 2,5-Dihydroxybenzoate + NAD+ + H2O (R02589, EC 1.14.13.24). Catalysed by 3-hydroxybenzoate 6-monooxygenase: CP971_31795.

This pathway is Benzoate degradation - Streptomyces viridifaciens.
KEGG pathway svr00362
Class: Metabolism > Xenobiotics biodegradation and metabolism
